N-acetylmuramate degradation in Brachybacterium alimentarium

Class: Amino-sugar metabolism. Proteins placed by automatic annotation (unreviewed entries).

Member: N-acetylmuramic acid 6-phosphate etherase (EC 4.2.1.126). Genes: murQ (CIK66_01130, A0A2A3YNJ5)
  N-acetyl-D-muramate 6-phosphate + H2O = N-acetyl-D-glucosamine 6-phosphate + (R)-lactate [RHEA:26410]
